Amino acid metabolism > biosynthesis > serine family > cysteine > serine O-acetyltransferase (SAT)
Amborella trichopoda, MapMan bin assignment (PLAZA 5.0)

Identifier: 4.1.4.2.1
Parent bin: Amino acid metabolism > biosynthesis > serine family > cysteine

Genes assigned to this bin (3):
- ATR0661G415
- ATR0652G003
- ATR0624G017
